Organism: Phyllobacterium brassicacearum. Proteins placed by automatic annotation (unreviewed entries).

Member: glycine hydroxymethyltransferase (EC 2.1.2.1); D-alanine 2-hydroxymethyltransferase (EC 2.1.2.7). Genes: glyA (CU102_17010, A0A2P7BN76)
  (6R)-5,10-methylene-5,6,7,8-tetrahydrofolate + glycine + H2O = (6S)-5,6,7,8-tetrahydrofolate + L-serine [RHEA:15481]
  (6R)-5,10-methylene-5,6,7,8-tetrahydrofolate + D-alanine + H2O = 2-methylserine + (6S)-5,6,7,8-tetrahydrofolate [RHEA:10064]
Member: methylenetetrahydrofolate reductase (NADH) (EC 1.5.1.54); methylenetetrahydrofolate reductase [NAD(P)H] (EC 1.5.1.20). Genes: CU102_06130 (A0A2P7BTM4), metF (CU102_06890, A0A2P7BU17)
  (6S)-5-methyl-5,6,7,8-tetrahydrofolate + NAD(+) = (6R)-5,10-methylene-5,6,7,8-tetrahydrofolate + NADH + H(+) [RHEA:19821]
Member: formate--tetrahydrofolate ligase (EC 6.3.4.3). Genes: fhs (CU102_07620, A0A2P7BT71)
  (6S)-5,6,7,8-tetrahydrofolate + formate + ATP = (6R)-10-formyltetrahydrofolate + ADP + phosphate [RHEA:20221]
Member: methylenetetrahydrofolate dehydrogenase (NADP(+)) (EC 1.5.1.5); methenyltetrahydrofolate cyclohydrolase (EC 3.5.4.9). Genes: folD (CU102_02330, A0A2P7BWS0)
  (6R)-5,10-methylene-5,6,7,8-tetrahydrofolate + NADP(+) = (6R)-5,10-methenyltetrahydrofolate + NADPH [RHEA:22812]
  (6R)-5,10-methenyltetrahydrofolate + H2O = (6R)-10-formyltetrahydrofolate + H(+) [RHEA:23700]
Member: methenyltetrahydrofolate cyclohydrolase (EC 3.5.4.9); methylenetetrahydrofolate dehydrogenase (NADP(+)) (EC 1.5.1.5). Genes: folD (CU102_19750, A0A2P7BH29)
  (6R)-5,10-methenyltetrahydrofolate + H2O = (6R)-10-formyltetrahydrofolate + H(+) [RHEA:23700]
  (6R)-5,10-methylene-5,6,7,8-tetrahydrofolate + NADP(+) = (6R)-5,10-methenyltetrahydrofolate + NADPH [RHEA:22812]

Pathway: tetrahydrofolate interconversion (one-carbon metabolism) in Phyllobacterium brassicacearum.
